Organism: Chitinophaga terrae (ex Kim and Jung 2007). Proteins placed by automatic annotation (unreviewed entries).

Sub-pathway: L-homocysteine from S-adenosyl-L-homocysteine
Step 1 of 1: adenosylhomocysteinase (EC 3.13.2.1). Genes: ahcY (SAMN05660909_04765, A0A1H4FX92)
  S-adenosyl-L-homocysteine + H2O = L-homocysteine + adenosine [RHEA:21708]

Pathway: L-homocysteine biosynthesis (amino-acid biosynthesis) in Chitinophaga terrae (ex Kim and Jung 2007).
